Organism: Anabaenopsis circularis NIES-21. Proteins placed by automatic annotation (unreviewed entries).

Sub-pathway: dimethylallyl diphosphate from (2E)-4-hydroxy-3-methylbutenyl diphosphate
Step 1 of 1: 4-hydroxy-3-methylbut-2-enyl diphosphate reductase (EC 1.17.7.4). Genes: ispH (NIES21_51160, A0A1Z4GPK6)
  isopentenyl diphosphate + 2 oxidized [2Fe-2S]-[ferredoxin] + H2O = (2E)-4-hydroxy-3-methylbut-2-enyl diphosphate + 2 reduced [2Fe-2S]-[ferredoxin] + 2 H(+) [RHEA:24488]
  dimethylallyl diphosphate + 2 oxidized [2Fe-2S]-[ferredoxin] + H2O = (2E)-4-hydroxy-3-methylbut-2-enyl diphosphate + 2 reduced [2Fe-2S]-[ferredoxin] + 2 H(+) [RHEA:24825]

Pathway: dimethylallyl diphosphate biosynthesis (isoprenoid biosynthesis) in Anabaenopsis circularis NIES-21.
